MapMan bin: Cell cycle organisation > organellar DNA replication > single-stranded DNA (ssDNA) maintenance > ssDNA-binding protein (OSB)
Species: Tarenaya hassleriana
Database: MapMan bin assignment (PLAZA 5.0)
Identifier: 13.5.5.2
Parent bin: Cell cycle organisation > organellar DNA replication > single-stranded DNA (ssDNA) maintenance

Genes assigned to this bin (3):
- THA.LOC104806221
- THA.LOC104806883
- THA.LOC104812701
